L-arginine degradation via ADI pathway in Micromonospora narathiwatensis

Class: Amino-acid degradation. Proteins placed by automatic annotation (unreviewed entries).

Sub-pathway: carbamoyl phosphate from L-arginine
Step 1 of 2: arginine deiminase (EC 3.5.3.6). Genes: arcA (GA0070621_4659, A0A1A9AA78)
  L-arginine + H2O = L-citrulline + NH4(+) [RHEA:19597]
